Glycolysis in Casimicrobium huifangae SJ-1

Genome GCF_009746125.1 (Betaproteobacteria); 9 of 18 orthologous groups present.

- Pgi, Glucose-6-phosphate isomerase (COG0166; EC 5.3.1.9): FKL89_RS06465 (WP_238363511.1, 563 aa)
  alpha-D-glucose 6-phosphate = beta-D-fructose 6-phosphate
- RbsK, 6-phosphofructokinase, ribokinase family (COG0524; EC 2.7.1.11): FKL89_RS07895 (WP_156862241.1, 303 aa), FKL89_RS09265 (WP_156862483.1, 308 aa), FKL89_RS15695 (WP_156863692.1, 314 aa), FKL89_RS18600 (WP_156864215.1, 301 aa)
  beta-D-fructose 6-phosphate + ATP = beta-D-fructose 1,6-bisphosphate + ADP + H(+)
- Fba, Fructose bisphosphate aldolase, class II (COG0191; EC 4.1.2.13): FKL89_RS14755 (WP_156863529.1, 354 aa)
  beta-D-fructose 1,6-bisphosphate = D-glyceraldehyde 3-phosphate + dihydroxyacetone phosphate
- TpiA, Triosephosphate isomerase (COG0149; EC 5.3.1.1): FKL89_RS10185 (WP_162527615.1, 247 aa)
  D-glyceraldehyde 3-phosphate = dihydroxyacetone phosphate
- GapA, Glyceraldehyde-3-phosphate dehydrogenase (COG0057; EC 1.2.1.12): FKL89_RS03035 (WP_156861246.1, 335 aa)
  D-glyceraldehyde 3-phosphate + phosphate + NAD(+) = (2R)-3-phospho-glyceroyl phosphate + NADH + H(+)
- Pgk, 3-phosphoglycerate kinase (COG0126; EC 2.7.2.3): FKL89_RS03020 (WP_156861244.1, 393 aa)
  (2R)-3-phosphoglycerate + ATP = (2R)-3-phospho-glyceroyl phosphate + ADP
- GpmI, Phosphoglycerate mutase, BPG-independent (COG0696; EC 5.4.2.12): FKL89_RS18455 (WP_156864188.1, 513 aa)
  (2R)-2-phosphoglycerate = (2R)-3-phosphoglycerate
- Eno, Enolase (COG0148; EC 4.2.1.11): FKL89_RS10820 (WP_156862765.1, 428 aa)
  (2R)-2-phosphoglycerate = phosphoenolpyruvate + H2O
- PykF, Pyruvate kinase (COG0469; EC 2.7.1.40): FKL89_RS03945 (WP_156861530.1, 480 aa)
  pyruvate + ATP = phosphoenolpyruvate + ADP + H(+)
Not found in this genome: Glk (COG0837), Hxk (COG5026), OxdD (COG2140), PfkA (COG0205), Pfk2 (COG4809), Fba1 (COG3588), FbaB (COG1830), GpmA (COG0588), ApgM (COG3635)
